methylerythritol phosphate pathway II

Organism: Zea mays NC358
Source: MaizeGDB_E2P2_NC358 E2P2 pathway table (computationally predicted pathway/genome database)

Reactions in order:
1. H+ + pyruvate + D-glyceraldehyde 3-phosphate => 1-deoxy-D-xylulose 5-phosphate + CO2 (EC 2.2.1.7; DXS-RXN)
   enzyme: 1-deoxy-D-xylulose-5-phosphate synthase, encoded by Zm00037ab292280, Zm00037ab306520, Zm00037ab381490
2. 1-deoxy-D-xylulose 5-phosphate + NADPH + H+ => 2-C-methyl-D-erythritol 4-phosphate + NADP+ (EC 1.1.1.267; DXPREDISOM-RXN)
   enzyme: 1-deoxy-D-xylulose-5-phosphate reductoisomerase, encoded by Zm00037ab127020, Zm00037ab306520, Zm00037ab338580, Zm00037ab400510
3. H+ + 2-C-methyl-D-erythritol 4-phosphate + CTP => 4-(cytidine 5'-diphospho)-2-C-methyl-D-erythritol + diphosphate (EC 2.7.7.60; 2.7.7.60-RXN)
   enzyme: 2-C-methyl-D-erythritol 4-phosphate cytidylyltransferase, encoded by Zm00037ab145960, Zm00037ab369920
4. 4-(cytidine 5'-diphospho)-2-C-methyl-D-erythritol + ATP => H+ + 2-phospho-4-(cytidine 5'-diphospho)-2-C-methyl-D-erythritol + ADP (EC 2.7.1.148; 2.7.1.148-RXN)
   enzyme: 4-(cytidine 5'-diphospho)-2-C-methyl-D-erythritol kinase, encoded by Zm00037ab151330, Zm00037ab311410
5. 2-phospho-4-(cytidine 5'-diphospho)-2-C-methyl-D-erythritol => 2-C-methyl-D-erythritol-2,4-cyclodiphosphate + CMP (EC 4.6.1.12; RXN0-302)
   enzyme: 2-C-methyl-D-erythritol 2,4-cyclodiphosphate synthase, encoded by Zm00037ab188830, Zm00037ab253510
6. 2-C-methyl-D-erythritol-2,4-cyclodiphosphate + 2 reduced ferredoxin [iron-sulfur] cluster + H+ => (E)-4-hydroxy-3-methylbut-2-en-1-yl diphosphate + 2 oxidized ferredoxin [iron-sulfur] cluster + H2O (EC 1.17.7.1; RXN0-882)
   enzyme: (E)-4-hydroxy-3-methylbut-2-enyl-diphosphate synthase (ferredoxin), encoded by Zm00037ab249320
7. (E)-4-hydroxy-3-methylbut-2-en-1-yl diphosphate + 2 reduced ferredoxin [iron-sulfur] cluster + 2 H+ => 3-methylbut-3-en-1-yl diphosphate + 2 oxidized ferredoxin [iron-sulfur] cluster + H2O (EC 1.17.7.4; ISPH2-RXN)
   no enzyme is linked to this step in the database
8. 3-methylbut-3-en-1-yl diphosphate <=> prenyl diphosphate (EC 5.3.3.2; IPPISOM-RXN)
   enzyme: isopentenyl-diphosphate Delta-isomerase, encoded by Zm00037ab194150, Zm00037ab292490, Zm00037ab327960, Zm00037ab353520
9. (E)-4-hydroxy-3-methylbut-2-en-1-yl diphosphate + 2 reduced ferredoxin [iron-sulfur] cluster + 2 H+ => prenyl diphosphate + 2 oxidized ferredoxin [iron-sulfur] cluster + H2O (EC 1.17.7.4; RXN0-884)
   enzyme: 4-hydroxy-3-methylbut-2-enyl diphosphate reductase, encoded by Zm00037ab056490
   follows step 6

Genes (18): Zm00037ab292280, Zm00037ab306520, Zm00037ab381490, Zm00037ab127020, Zm00037ab338580, Zm00037ab400510, Zm00037ab145960, Zm00037ab369920, Zm00037ab151330, Zm00037ab311410, Zm00037ab188830, Zm00037ab253510, Zm00037ab249320, Zm00037ab194150, Zm00037ab292490, Zm00037ab327960, Zm00037ab353520, Zm00037ab056490

Identifier: PWY-7560
Synonyms: nonmevalonate isopentenyl diphosphate biosynthesis; methylerythritol phosphate degradation; MEP degradation; deoxyxylulose phosphate pathway; DOXP pathway; Rohmer pathway; isopentenyl diphosphate biosynthesis -- mevalonate-independent; nonmevalonate isoprenoid pathway; MEP pathway
Pathway class: Methylerythritol Phosphate Pathways
Linked pathways: pyruvate -> Glycolysis; D-glyceraldehyde 3-phosphate -> Glycolysis; 3-methylbut-3-en-1-yl diphosphate -> geranyl diphosphate biosynthesis -> Polyprenyl Biosynthesis
Evidence in the reference record: computational

Summary (from the reference record of this pathway):
General Background The biosynthesis of isopentenyl diphosphate (IPP) can occur via two distinct routes: the mevalonate pathway I (MVA pathway) and the methylerythritol phosphate pathway I (MEP pathway, this pathway) [PMID 11078528]. In the former, IPP is synthesized from the condensation of three acetyl-CoA molecules; in the MEP pathway IPP is synthesized via the condensation of pyruvate and D-glyceraldehyde 3-phosphate. For many years, the MVA pathway was considered to be the sole source of IPP in all living organisms. However, several inconsistencies led to the discovery of the MEP pathway in bacteria and plants. In plants the MVA pathway is located in the cytosol whilst the MEP pathway is found in plastids. The MEP pathway is present in most eubacteria, unicellular green algae, the chloroplasts of phototrophic organisms and some unicellular eukaryotes related to photosynthetic phyla, such as the Plasmodium parasites [PMID 15473867]. About This Pathway Isopentenyl diphosphate (IPP) and its isomer dimethylallyl diphosphate (DMAPP) are the fundamental units in isoprenoid biosynthesis. Both are produced from D-glyceraldehyde 3-phosphate and pyruvate via this pathway. D-glyceraldehyde-3-phosphate and pyruvate are initially combined to yield 1-deoxy-D-xylulose 5-phosphate (DOXP). DOXP is then rearranged and reduced to generate the pathway's namesake compound, 2-C-methyl-D-erythritol 4-phosphate (MEP). Interestingly, two rather different enzymes, that share no sequence homology, are able to catalyze this reaction - the DXR enzymes, and the DRL (DXR-like) enzymes [PMID 20660776]. In the third reaction MEP is converted into 4-(cytidine 5'-diphospho)-2-C-methyl-D-erythritol, which is subsequently phosphorylated at the 2 position hydroxy group, yielding 2-phospho-4-(cytidine 5'-diphospho)-2-C-methyl-D-erythritol. This product is then converted into 2-C-methyl-D-erythritol-2,4-cyclodiphosphate. Subsequently, it is reduced to generate 1-hydroxy-2-methyl-2-(E)-butenyl 4-diphosphate [PMID 12198182]. This diphosphate compound is converted by a single enzyme into a 5-6:1 ratio of IPP and DMAPP in the final step. In Escherichia coli this ratio is subsequently adjusted to 3:7 by isopentenyl diphosphate isomerase. IPP and DMAPP serve as the basic building blocks of polyisoprenoid biosynthesis. The difference between this pathway variant and the bacterial variant described in methylerythritol phosphate pathway I is the conversion of 1-hydroxy-2-methyl-2-(E)-butenyl 4-diphosphate to 2-C-methyl-D-erythritol-2,4-cyclodiphosphate. In this variant, that enzyme utilizes ferredoxin as the electron donor (EC 1.17.7.1, (E)-4-hydroxy-3-methylbut-2-enyl-diphosphate synthase (ferredoxin)), while in the other variant the enzyme utilizes flavodoxin (EC-1.17.7.b). This pathway, which is not present in humans, is involved in production of phosphate-containing antigens recognized by γ-δ T lymphocytes [PMID 11675382].
